Organism: Anoxybacillus kestanbolensis. Proteins placed by automatic annotation (unreviewed entries).

Sub-pathway: FAD from FMN
Step 1 of 1: FAD synthase (EC 2.7.7.2); riboflavin kinase (EC 2.7.1.26). Genes: BO219_11755 (A0A1V3FHJ2)
  FMN + ATP + H(+) = FAD + diphosphate [RHEA:17237]
  riboflavin + ATP = FMN + ADP + H(+) [RHEA:14357]

Pathway: FAD biosynthesis (cofactor biosynthesis) in Anoxybacillus kestanbolensis.
